Protoheme biosynthesis in Zobellella taiwanensis

Class: Porphyrin-containing compound metabolism. Proteins placed by automatic annotation (unreviewed entries).

Sub-pathway: protoheme from protoporphyrin-IX
Step 1 of 1: protoporphyrin ferrochelatase (EC 4.98.1.1); coproporphyrin ferrochelatase (EC 4.99.1.9). Genes: hemH (C7I36_00535, A0A2P7RDN6)
  heme b + 2 H(+) = protoporphyrin IX + Fe(2+) [RHEA:22584]
  Fe-coproporphyrin III + 2 H(+) = coproporphyrin III + Fe(2+) [RHEA:49572]

Not placed at a step:
Other members. Genes: C7I36_14955 (A0A2P7QIP7)
